# Phytohormone action > ethylene > perception and signal transduction > signal transducer (EIN3/EIL)

Organism: Eucalyptus grandis
Source: MapMan bin assignment (PLAZA 5.0)

Genes assigned to this bin (4):
LOC104420242, LOC104421411, LOC104433821, LOC104454048

Identifier: 11.5.2.8
Parent bin: Phytohormone action > ethylene > perception and signal transduction
